A KEGG organism pathway
Organism: Mycobacterium avium 104 (Prokaryotes > Bacteria > Actinomycetota > Mycobacterium)
Genes are placed on KEGG's reference pathway by orthology. The organism may not use every step.

Interactions and regulation (reference wiring, genes placed by orthology):
* Key: -> activation, -| inhibition, => induced expression, =| repressed expression, --- binding, -+- dissociation, ..> indirect effect, -/- lost interaction, ... state change.
* MAV_4287 [sapM] -| 1-Phosphatidyl-1D-myo-inositol 3-phosphate (dephosphorylation)

Genes:
* MAV_0200: Rieske 2Fe-2S family protein [K14952]
* MAV_0306: lipoprotein LpqH [K14953]
* MAV_0377: conserved hypothetical protein [K14953]
* MAV_0679: lipoprotein LpqH [K14953]
* MAV_0969: conserved hypothetical protein [K14953]
* MAV_2524: conserved hypothetical protein [K14953]
* MAV_3367: LprG protein [K14954]
* pstS (MAV_1047): phosphate ABC transporter, phosphate-binding protein PstS [K02040]
* pstS (MAV_4239): phosphate ABC transporter, phosphate-binding protein PstS [K02040]
* pstS (MAV_4460): phosphate ABC transporter, phosphate-binding protein PstS [K02040]
* MAV_3939: DnaK family protein [K04043]
* dnaK (MAV_4808): chaperone protein DnaK [K04043]
* groL (MAV_4365): chaperonin GroL [K04077; EC 5.6.1.7]
* groL (MAV_4707): chaperonin GroL [K04077; EC 5.6.1.7]
* MAV_0153: conserved hypothetical protein [K14956]
* MAV_0154: conserved hypothetical protein [K14956]
* MAV_1177: conserved hypothetical protein [K14956]
* MAV_1178: conserved hypothetical protein [K14956]
* MAV_2921: conserved hypothetical protein [K14956]
* MAV_2922: conserved hypothetical protein [K14956]
* MAV_4387: conserved hypothetical protein [K14956]
* MAV_4388: conserved hypothetical protein [K14956]
* MAV_4642: conserved hypothetical protein [K14956]
* MAV_4643: conserved hypothetical protein [K14956]
* MAV_4831: conserved hypothetical protein [K14956]
* MAV_4832: conserved hypothetical protein [K14956]
* MAV_4865: low molecular weight protein antigen 7 Cfp7 [K14956]
* MAV_4866: pe family protein [K14956]
* MAV_4287: secreted acid phosphatase [K21302; EC 3.1.3.64]
* MAV_4751: serine/threonine protein kinase PknG [K14949; EC 2.7.11.1]

Name of this pathway: Tuberculosis - Mycobacterium avium 104
KEGG pathway mav05152
Class: Human Diseases > Infectious disease: bacterial

Tuberculosis, or TB, is an infectious disease caused by Mycobacterium tuberculosis. One third of the world's population is thought to be infected with TB. About 90% of those infected result in latent infections, and about 10% of latent infections develop active diseases when their immune system is impaired due to the age, other diseases such as AIDS or exposure to immunosuppressive drugs. TB is transmitted through the air and primarily attacks the lungs, then it can spread by the circulatory system to other parts of body. Once TB bacilli have entered the host by the respiratory route and infected macrophages in the lungs, they interfere with phagosomal maturation, antigen presentation, apoptosis and host immune system to establish persistent or latent infection.
